Organism: Pseudoroseomonas cervicalis PL22-11A, genome GCF_027920465.1 (Alphaproteobacteria); 1 of 12 orthologous groups of one pathway present.

- TadD, Flp/Tad pilus assembly pilotin TadD, contains TPR repeats (COG5010): PFY06_RS03980 (WP_271137127.1, 317 aa), PFY06_RS05720 (WP_271137989.1, 394 aa)
Not found in this genome: CpaA (COG4960), CpaB (COG3745), CpaC (COG4964), CpaE (COG4963), CpaF (COG4962), Flp (COG3847), RcpB (COG6008), TadB (COG4965), TadC (COG2064), TadE (COG4961), TadF (COG6007)

Pathway or system: Flp/Tad pili.
